Galactose metabolism in Canibacter oris

Class: Carbohydrate metabolism. Proteins placed by automatic annotation (unreviewed entries).

Member: UDP-glucose 4-epimerase (EC 5.1.3.2). Genes: F5897_000784 (A0A840DFK0)
  UDP-alpha-D-glucose = UDP-alpha-D-galactose [RHEA:22168]
